Coenzyme F0 biosynthesis in Gordonia spumicola

Class: Cofactor biosynthesis. Proteins placed by automatic annotation (unreviewed entries).

Member: 5-amino-6-(D-ribitylamino)uracil--L-tyrosine 4-hydroxyphenyl transferase (EC 2.5.1.147); 7,8-didemethyl-8-hydroxy-5-deazariboflavin synthase (EC 4.3.1.32). Genes: nbrc107696_41890 (A0A7I9VF55)
  5-amino-6-(D-ribitylamino)uracil + L-tyrosine + S-adenosyl-L-methionine = 5-amino-5-(4-hydroxybenzyl)-6-(D-ribitylimino)-5,6-dihydrouracil + 2-iminoacetate + 5'-deoxyadenosine + L-methionine + H(+) [RHEA:55200]
  5-amino-5-(4-hydroxybenzyl)-6-(D-ribitylimino)-5,6-dihydrouracil + S-adenosyl-L-methionine = 7,8-didemethyl-8-hydroxy-5-deazariboflavin + 5'-deoxyadenosine + L-methionine + NH4(+) + H(+) [RHEA:55204]
